A KEGG organism pathway
Organism: Pseudomonas zeae (Prokaryotes > Bacteria > other Gammaproteobacteria > Pseudomonas)
The steps and any description are KEGG's general ones. This genome's genes are matched to them by orthology.

## Reactions
  Palmitoyl-CoA => Hexadecanoic acid. Palmitoyl-CoA + H2O <=> CoA + Hexadecanoic acid (R01274, EC 3.1.2.2, 3.1.2.20, 3.1.2.-). Catalysed by acyl-CoA thioesterase I: HU754_021310; acyl-CoA thioesterase II: tesB (HU754_026105); acyl-CoA thioesterase: HU754_000545.
  Stearoyl-CoA => Oleoyl-CoA. Stearoyl-CoA + 2 Ferrocytochrome b5 + Oxygen + 2 H+ <=> Oleoyl-CoA + 2 Ferricytochrome b5 + 2 H2O (R02222, EC 1.14.19.1). Catalysed by stearoyl-CoA desaturase (Delta-9 desaturase): HU754_002010.
  Palmitoyl-CoA => Palmitoleoyl-CoA. Palmitoyl-CoA + 2 Ferrocytochrome b5 + Oxygen + 2 H+ <=> Palmitoleoyl-CoA + 2 Ferricytochrome b5 + 2 H2O (R12173, EC 1.14.19.1). Catalysed by stearoyl-CoA desaturase (Delta-9 desaturase): HU754_002010.

This pathway is Biosynthesis of unsaturated fatty acids - Pseudomonas zeae.
KEGG pathway pze01040
Class: Metabolism > Lipid metabolism
